# Basal transcription factors - Sporisorium graminicola
KEGG pathway sgra03022
Organism: Sporisorium graminicola (Eukaryotes > Fungi > Basidiomycetes > Ustilaginomycetes)
Genes are placed on KEGG's reference pathway by orthology. The organism may not use every step.
Class: Genetic Information Processing > Transcription

## Genes
* EX895_004577: hypothetical protein [K03122]
* EX895_001115: hypothetical protein [K03123]
* EX895_000381: hypothetical protein [K03124]
* EX895_004859: hypothetical protein [K03120]
* EX895_000976: hypothetical protein [K23358; EC 2.3.1.48]
* EX895_005273: hypothetical protein [K03128]
* EX895_006298: hypothetical protein [K03132]
* EX895_004325: hypothetical protein [K03134]
* EX895_002485: hypothetical protein [K03130]
* EX895_001122: hypothetical protein [K03136]
* EX895_006152: hypothetical protein [K03137]
* EX895_005865: hypothetical protein [K03138]
* EX895_005697: hypothetical protein [K03139; EC 5.6.2.-]
* EX895_002839: hypothetical protein [K03141]
* EX895_003037: hypothetical protein [K03142]
* EX895_006295: hypothetical protein [K03143]
* EX895_004676: hypothetical protein [K03144]
* EX895_001506: hypothetical protein [K10843; EC 5.6.2.4]
* EX895_001601: hypothetical protein [K10844; EC 5.6.2.3]
* EX895_005765: hypothetical protein [K02202; EC 2.7.11.22, 2.7.11.23]
* EX895_000898: hypothetical protein [K10842]
* EX895_004547: hypothetical protein [K06634]
